Organism: Oryza punctata

Inferred computationally, by protein orthology, from the curated rice pathway; names of forms and residue numbers follow that pathway's proteins.

Steps:

(1) 4-(2'-carboxyphenyl)-4-oxobutyryl-CoA->coenzyme A+1,4-dihydroxy-2-naphthoate
Reaction: 4-(2'-carboxyphenyl)-4-oxobutyryl-CoA [cytoplasm] -> CoA-SH [plastid stroma] + 1,4-dihydroxy-2-naphthoate [plastid stroma]
Enzyme or catalyst: OPUNC01G25370 [plastid stroma]
Where:
  CoA-SH = coenzyme A(4-)
  1,4-dihydroxy-2-naphthoate = 1,4-dihydroxy-2-naphthoic acid

Genes (1): OPUNC01G25370

These steps make up the pathway: Phylloquinone biosynthesis
Plant Reactome R-OPU-1119498; GO: phylloquinone biosynthetic process (GO:0042372)

Parent pathway: Cofactor biosyntheses